Organism: Massilia atriviolacea. Proteins placed by automatic annotation (unreviewed entries).

Member: cytochrome-c oxidase (EC 7.1.1.9). Genes: ctaD (EJB06_22610, A0A430HGU2), ctaD (EJB06_13095, A0A430HM67), ccoN (EJB06_06840, A0A430HQU9), ctaD (EJB06_02675, A0A430HU71)
  4 Fe(II)-[cytochrome c] + O2 + 8 H(+)(in) = 4 Fe(III)-[cytochrome c] + 2 H2O + 4 H(+)(out) [RHEA:11436]
Other members. Genes: ccoP (EJB06_06855, A0A430HQV4)

Pathway: oxidative phosphorylation (energy metabolism) in Massilia atriviolacea.
